Organism: Robertmurraya kyonggiensis. Proteins placed by automatic annotation (unreviewed entries).

Member: glucosamine-1-phosphate N-acetyltransferase (EC 2.3.1.157); UDP-N-acetylglucosamine diphosphorylase (EC 2.7.7.23). Genes: glmU (FA727_22680, A0A4U1CXF9)
  alpha-D-glucosamine 1-phosphate + acetyl-CoA = N-acetyl-alpha-D-glucosamine 1-phosphate + CoA + H(+) [RHEA:13725]
  N-acetyl-alpha-D-glucosamine 1-phosphate + UTP + H(+) = UDP-N-acetyl-alpha-D-glucosamine + diphosphate [RHEA:13509]

Pathway: LPS lipid A biosynthesis (bacterial outer membrane biogenesis) in Robertmurraya kyonggiensis.
